XMP biosynthesis via de novo pathway in Altererythrobacter lutimaris

Class: Purine metabolism. Proteins placed by automatic annotation (unreviewed entries).

Sub-pathway: XMP from IMP
Step 1 of 1: IMP dehydrogenase (EC 1.1.1.205). Genes: guaB (HUO12_03115, A0A850HGJ7)
  IMP + NAD(+) + H2O = XMP + NADH + H(+) [RHEA:11708]
